One subsystem of EMBL GEMs Desulfocarbo indianensis SCBM, a genome-scale metabolic model of Desulfocarbo indianensis SCBM: 9 reactions and 9 genes.
The model file names no subsystems; reactions are grouped by the subsystem or pathway that their identifiers have in BiGG, VMH, KEGG or MetaCyc, so a group may be only a fragment of its pathway.

reaction | equation | compartment | EC | gene rule | PMID
Histidinol-phosphatase | H2O + L-Histidinol phosphate => L-Histidinol + Phosphate | cytosol | 3.1.3.15 | WP_082205145.1 | -
Histidinol dehydrogenase | H2O + L-Histidinol + 2 Nicotinamide adenine dinucleotide => 3 H+ + L-Histidine + 2 Nicotinamide adenine dinucleotide - reduced | cytosol | 1.1.1.23 | WP_049676558.1 | -
Phosphoribosylpyrophosphate synthetase | ATP + Alpha-D-Ribose 5-phosphate <=> AMP + H+ + 5-Phospho-alpha-D-ribose 1-diphosphate | cytosol | 2.7.6.1 | WP_049673125.1 | -
ATP phosphoribosyltransferase | ATP + 5-Phospho-alpha-D-ribose 1-diphosphate => Diphosphate + 1-(5-Phosphoribosyl)-ATP | cytosol | 2.4.2.17 | WP_049677133.1 | -
Phosphoribosyl-ATP pyrophosphatase | H2O + 1-(5-Phosphoribosyl)-ATP => H+ + Diphosphate + 1-(5-Phosphoribosyl)-AMP | cytosol | 3.6.1.31 | WP_049677132.1 | -
Phosphoribosyl-AMP cyclohydrolase | H2O + 1-(5-Phosphoribosyl)-AMP => 1-(5-Phosphoribosyl)-5-[(5-phosphoribosylamino)methylideneamino]imidazole-4-carboxamide | cytosol | 3.5.4.19 | WP_049677132.1 | -
1-(5-phosphoribosyl)-5-[(5-phosphoribosylamino)methylideneamino)imidazole-4-carboxamide isomerase | 1-(5-Phosphoribosyl)-5-[(5-phosphoribosylamino)methylideneamino]imidazole-4-carboxamide <=> 5-[(5-phospho-1-deoxyribulos-1-ylamino)methylideneamino]-1-(5-phosphoribosyl)imidazole-4-carboxamide | cytosol | 5.3.1.16 | WP_049676921.1 | -
Imidazole-glycerol-3-phosphate synthase | L-Glutamine + 5-[(5-phospho-1-deoxyribulos-1-ylamino)methylideneamino]-1-(5-phosphoribosyl)imidazole-4-carboxamide => 5-Amino-1-(5-Phospho-D-ribosyl)imidazole-4-carboxamide + D-erythro-1-(Imidazol-4-yl)glycerol 3-phosphate + L-Glutamate + H+ | cytosol | 4.1.3.- | WP_049675137.1 and WP_049675138.1 | -
Imidazoleglycerol-phosphate dehydratase | D-erythro-1-(Imidazol-4-yl)glycerol 3-phosphate => H2O + 3-(Imidazol-4-yl)-2-oxopropyl phosphate | cytosol | 4.2.1.19 | WP_049676919.1 | -

Subsystem: Histidine metabolism